MapMan bin: Nutrient uptake > sulfur assimilation > sulfite detoxification > sulfite oxidase
Species: Vaccinium macrocarpon
Database: MapMan bin assignment (PLAZA 5.0)
Identifier: 25.2.2.1
Parent bin: Nutrient uptake > sulfur assimilation > sulfite detoxification

Genes assigned to this bin (1):
- vmacro18339
